# Glyoxylate and dicarboxylate metabolism - Romboutsia ilealis
KEGG pathway ril00630
Organism: Romboutsia ilealis (Prokaryotes > Bacteria > Clostridia > Romboutsia)
Genes are placed on KEGG's reference pathway by orthology. The organism may not use every step.
Only part of this genome's gene assignments is listed here.
Class: Metabolism > Carbohydrate metabolism

## Reactions
  2-Phosphoglycolate => Glycolate. 2-Phosphoglycolate + H2O <=> Glycolate + Orthophosphate (R01334, EC 3.1.3.18). Catalysed by phosphoglycolate phosphatase: CRIB_1517.
  Glyoxylate + L-Glutamate => 2-Oxoglutarate + Glycine. Glycine + 2-Oxoglutarate <=> Glyoxylate + L-Glutamate (R00372, EC 2.6.1.-). Catalysed by 2-aminoadipate transaminase: CRIB_2409.
  Glyoxylate => Glycine. L-Alanine + Glyoxylate <=> Pyruvate + Glycine (R00369, EC 2.6.1.-). Catalysed by 2-aminoadipate transaminase: CRIB_2409.
  Glycine => Ammonia. Glycine + Tetrahydrofolate + NAD+ <=> 5,10-Methylenetetrahydrofolate + Ammonia + CO2 + NADH + H+ (R01221, EC 1.4.1.27). Catalysed by dihydrolipoyl dehydrogenase: CRIB_2164; glycine cleavage system H protein: CRIB_2158.
  4-Hydroxy-2-oxoglutarate <=> Pyruvate + Glyoxylate (R00470, EC 4.1.3.42). Catalysed by 2-dehydro-3-deoxyphosphogluconate aldolase / (4S)-4-hydroxy-2-oxoglutarate aldolase: CRIB_2247.
  Ethylene glycol <=> Glycolaldehyde. Ethylene glycol + NAD+ <=> Glycolaldehyde + NADH + H+ (R01781, EC 1.1.1.77). Catalysed by lactaldehyde reductase: CRIB_1300.
